D-alanine biosynthesis in Pseudodesulfovibrio mercurii

Class: Amino-acid biosynthesis. Proteins placed by automatic annotation (unreviewed entries).

Sub-pathway: D-alanine from L-alanine
Step 1 of 1: alanine racemase (EC 5.1.1.1). Genes: DND132_1746 (F0JFV6)
  L-alanine = D-alanine [RHEA:20249]
